Phytohormone action > signalling peptides > NCRP (non-cysteine-rich-peptide) category > CIF-peptide activity > TWS-precursor polypeptide (TWS1)
Carpinus fangiana, MapMan bin assignment (PLAZA 5.0)

Identifier: 11.10.1.4.1
Parent bin: Phytohormone action > signalling peptides > NCRP (non-cysteine-rich-peptide) category > CIF-peptide activity

Genes assigned to this bin (1):
- Cfa013675
